Amino acid metabolism > degradation > branched-chain amino acid > leucine > methylglutaconyl-CoA hydratase
Gossypium hirsutum, MapMan bin assignment (PLAZA 5.0)

Identifier: 4.2.7.5.3
Parent bin: Amino acid metabolism > degradation > branched-chain amino acid > leucine

Genes assigned to this bin (2):
- Gohir.A12G214000
- Gohir.D12G216600
